Alpha-ribazole biosynthesis in Secundilactobacillus silagincola

Class: Nucleoside biosynthesis. Proteins placed by automatic annotation (unreviewed entries).

Sub-pathway: alpha-ribazole from 5,6-dimethylbenzimidazole
Step 1 of 2: nicotinate-nucleotide--dimethylbenzimidazole phosphoribosyltransferase (EC 2.4.2.21). Genes: cobT (IWT5_00339, A0A1Z5J0N7)
  5,6-dimethylbenzimidazole + nicotinate beta-D-ribonucleotide = alpha-ribazole 5'-phosphate + nicotinate + H(+) [RHEA:11196]
